Proline biosynthesis in Magnetospirillum magneticum AMB-1

Genome GCF_000009985.1 (Alphaproteobacteria); 3 of 4 orthologous groups present.

- ProB, Glutamate 5-kinase (COG0263; EC 2.7.2.11): AMB_RS20630 (WP_011386430.1, 370 aa)
  L-glutamate + ATP = L-glutamyl 5-phosphate + ADP
- ProA, Gamma-glutamyl phosphate reductase (COG0014; EC 1.2.1.41): AMB_RS20640 (WP_011386432.1, 423 aa)
  L-glutamate 5-semialdehyde + phosphate + NADP(+) = L-glutamyl 5-phosphate + NADPH + H(+)
- ProC, Pyrroline-5-carboxylate reductase (COG0345; EC 1.5.1.2): AMB_RS02820 (WP_011382988.1, 263 aa)
  (1) L-proline + NAD(+) = (S)-1-pyrroline-5-carboxylate + NADH + 2 H(+). (2) L-proline + NADP(+) = (S)-1-pyrroline-5-carboxylate + NADPH + 2 H(+)
Not found in this genome: OCDMu (COG2423)
